L-cysteine biosynthesis in Roseicella aquatilis

Class: Amino-acid biosynthesis. Proteins placed by automatic annotation (unreviewed entries).

Sub-pathway: L-cysteine from L-serine
Step 2 of 2: cysteine synthase (EC 2.5.1.47). Genes: cysK (EXY23_25375, A0A4R4D4G4)
  O-acetyl-L-serine + hydrogen sulfide = L-cysteine + acetate [RHEA:14829]
